Viral life cycle - HIV-1 - Gadus morhua (Atlantic cod)
KEGG pathway gmh03250
Organism: Gadus morhua (Atlantic cod) (Eukaryotes > Animals > Fishes > other Teleostei)
The steps and any description are KEGG's general ones. This genome's genes are matched to them by orthology.
Class: Genetic Information Processing > Information processing in viruses

## Interactions and regulation (reference wiring, genes placed by orthology)
  hgs binds tsg101a.
  ppiaa/115531927 [PPIA]/115531931 [PPIA] binds tnpo3.
  tnpo3 binds cpsf6/115558956 [CPSF6_7].
  cpsf6/115558956 [CPSF6_7] binds tnpo3.
  tnpo3 binds ppiaa/115531927 [PPIA]/115531931 [PPIA].
  ran binds xpo1a/xpo1b.
  aff4 binds cdk9, ccnt2a/ccnt1/115541803 [CCNT] and mllt3/mllt1a.
  cdk9 phosphorylates nelfa/nelfb/nelfcd and supt4h1/supt5h.

## Genes
  furinb (115551275): furin-like [K01349; EC 3.4.21.75]
  furina (115559134): furin-like [K01349; EC 3.4.21.75]
  cdk9 (115542237): cyclin-dependent kinase 9 [K02211; EC 2.7.11.22, 2.7.11.23]
  115531927: peptidyl-prolyl cis-trans isomerase-like [K03767; EC 5.2.1.8]
  115531931: peptidyl-prolyl cis-trans isomerase-like [K03767; EC 5.2.1.8]
  ppiaa (115545253): peptidyl-prolyl cis-trans isomerase-like [K03767; EC 5.2.1.8]
  115554702: C-C chemokine receptor type 1-like [K04180]
  cxcr4 (115533262): (RefSeq) C-X-C chemokine receptor type 4 [K04189]
  115549499: C-X-C chemokine receptor type 4-like [K04189]
  crebbpa (115540341): CREB-binding protein-like isoform X1 [K04498; EC 2.3.1.48]
  kat2a (115532496): histone acetyltransferase [K06062; EC 2.3.1.48]
  kat2b (115535337): histone acetyltransferase [K06062; EC 2.3.1.48]
  ran (115552593): (RefSeq) GTP-binding nuclear protein Ran isoform X1 [K07936]
  pin1 (115540757): (RefSeq) peptidyl-prolyl cis-trans isomerase NIMA-interacting 1 [K09578; EC 5.2.1.8]
  115542771: SWI/SNF-related matrix-associated actin-dependent regulator of chromatin subfamily B member 1 [K11648]
  smarcb1a (115545737): SWI/SNF-related matrix-associated actin-dependent regulator of chromatin subfamily B member 1 [K11648]
  115533526: E3 SUMO-protein ligase RanBP2-like [K12172; EC 2.3.2.-]
  ranbp2 (115533651): E3 SUMO-protein ligase RanBP2-like isoform X1 [K12172; EC 2.3.2.-]
  hgs (115531016): (RefSeq) hepatocyte growth factor-regulated tyrosine kinase substrate isoform X1 [K12182]
  tsg101a (115551130): (RefSeq) tumor susceptibility gene 101 protein [K12183]
  chmp4b (115541418): (RefSeq) charged multivesicular body protein 4b [K12194]
  115557320: charged multivesicular body protein 4b-like isoform X1 [K12194]
  115530624: charged multivesicular body protein 6-like [K12195]
  115559442: charged multivesicular body protein 6-like [K12195]
  vps4b (115548184): (RefSeq) vacuolar protein sorting-associated protein 4B isoform X1 [K12196]
  vps4a (115551106): (RefSeq) vacuolar protein sorting-associated protein 4A [K12196]
  115556024: vacuolar protein sorting-associated protein 4B-like [K12196]
  pdcd6ip (115535378): (RefSeq) programmed cell death 6-interacting protein isoform X1 [K12200]
  xpo1a (115540663): exportin-1-like [K14290]
  xpo1b (115560473): exportin-1 isoform X1 [K14290]
  nup153 (115535539): (RefSeq) nuclear pore complex protein Nup153 isoform X1 [K14296]
  cpsf6 (115531959): (RefSeq) LOW QUALITY PROTEIN: cleavage and polyadenylation specificity factor subunit 6 [K14398]
  115558956: cleavage and polyadenylation specificity factor subunit 7-like isoform X1 [K14398]
  supt4h1 (115547749): (RefSeq) transcription elongation factor SPT4 [K15171]
  supt5h (115528832): (RefSeq) transcription elongation factor SPT5 isoform X1 [K15172]
  nelfa (115529626): negative elongation factor A [K15179]
  nelfb (115545449): negative elongation factor B [K15180]
  nelfcd (115556545): negative elongation factor C/D [K15181]
  aff4 (115546755): AF4/FMR2 family member 4 [K15185]
  mllt3 (115529401): YEATS domain-containing protein 1/3 [K15187]
  mllt1a (115556209): YEATS domain-containing protein 1/3 [K15187]
  ccnt2a (115532927): cyclin T [K15188]
  ccnt1 (115541104): cyclin T [K15188]
  115541803: cyclin T [K15188]
  tnpo3 (115531831): transportin-3 [K15436]
  115532355: protein bicaudal D homolog 1-like isoform X1 [K18739]
  115542466: protein bicaudal D homolog 2-like isoform X1 [K18739]
  zgc:162200 (115545066): protein bicaudal D homolog 2-like isoform X1 [K18739]
  bicd1a (115551514): (RefSeq) protein bicaudal D homolog 1 isoform X1 [K18739]
  115556700: protein bicaudal D homolog 2-like isoform X1 [K18739]
  115549644: deoxynucleoside triphosphate triphosphohydrolase SAMHD1-like [K22544; EC 3.1.5.-]
  psip1a (115540406): PC4 and SFRS1-interacting protein [K25057]
  serinc5 (115545372): (RefSeq) serine incorporator 5 [K25655]
  serinc3 (115547445): serine incorporator 3-like isoform X1 [K25661]
  fez1 (115546886): (RefSeq) fasciculation and elongation protein zeta-1 [K25663]
  mdfic (115532128): MyoD family inhibitor domain-containing protein [K27688]
